A KEGG organism pathway
Organism: Zootermopsis nevadensis (dampwood termite) (Eukaryotes > Animals > Insects > other Insecta)
Derived from the reference map by orthology, which does not show that the pathway is active here.

Interactions and regulation (reference wiring, genes placed by orthology)
* mio group (mio, Nup44A, Wdr24, Wdr59, Sec13) inhibits Iml1 group (Iml1, Nprl2, Nprl3, 110839250 [NPRL2]).
* Iml1 group inhibits RagA-B.
* RagA-B binds RagC-D.
* AMP activates AMPKalpha.
* AMPKalpha activates the complex of Tsc1/gig + TBC1d7 by phosphorylation.
* AMPKalpha inhibits mTor by phosphorylation.
* The complex of Tsc1/gig + TBC1d7 inhibits Rheb.
* Rheb activates mTor.
* mTor binds Lst8, raptor and Tti1.
* mTor activates CLIP-190, Lpin and S6k by phosphorylation.
* mTor inhibits Atg1 by phosphorylation.
* S6k activates eIF4B and RpS6 by phosphorylation.
* The complex of Lkb1 + Stlk + Mo25 activates AMPKalpha by phosphorylation.
* 110833433 [SLC38A9] activates Lamtor1 group (Lamtor1, Lamtor2, Lamtor3, Lamtor4, Lamtor5).
* Lamtor1 group activates the complex of RagA-B + RagC-D.
* The complex of RagA-B + RagC-D activates mTor.
* Vha55 group (Vha55, Vha44, Vha26, Vha14-1, Vha13, VhaSFD, 110826824 [ATPeV1A], 110835641 [ATPeV1D]) activates Lamtor1 group.
* 110835981 [FNIP2] binds BHD.
* The complex of BHD + 110835981 [FNIP2] activates the complex of RagA-B + RagC-D.
* Skp2 inhibits RagA-B by ubiquitination.
* wg group (wg, Wnt6, Wnt2, Wnt4, Wnt10, 110832362 [WNT4], 110837886 [WNT5], 110827247 [WNT11], 110832567 [WNT16]) activates the complex of fz group (fz, fz2, 110839656 [FZD4], 110839641 [FZD9_10]) + arr.
* The complex of fz group + arr activates dsh.
* dsh inhibits 110828127 [GSK3B].
* 110828127 [GSK3B] activates the complex of Tsc1/gig + TBC1d7 by phosphorylation.
* fz group binds arr.
* Pten inhibits Phosphatidylinositol-3,4,5-trisphosphate by phosphorylation.
* Phosphatidylinositol-3,4,5-trisphosphate activates 110834503 [PDPK1].
* 110834503 [PDPK1] activates Akt by phosphorylation.
* Akt activates IKKbeta.
* Akt inhibits the complex of Tsc1/gig + TBC1d7 by phosphorylation.
* IKKbeta activates mTor by phosphorylation.
* mTor binds rictor.
* mTor activates 110838820 [RHOA]/110834942 [RHOA] and Pkc53E by phosphorylation.
* rictor binds Sin1 and 110833926 [PRR5].
* 110829699 [INS] group (110829699 [INS], 110832106 [INS], 110832107 [INS], 110832108 [INS]) activates InR.
* InR activates drk and chico.
* drk activates Sos.
* Sos activates Ras85D/110839079 [KRAS]/110839080 [KRAS].
* Ras85D/110839079 [KRAS]/110839080 [KRAS] activates Raf.
* Raf activates Dsor1 by phosphorylation.
* Dsor1 activates rl by phosphorylation.
* rl activates S6kII by phosphorylation.
* rl inhibits the complex of Tsc1/gig + TBC1d7 by phosphorylation.
* S6kII inhibits the complex of Tsc1/gig + TBC1d7 by phosphorylation.
* chico activates Pi3K92E/110831146 [PIK3R1_2_3]/110834562 [PIK3R1_2_3] by phosphorylation.
* Pi3K92E/110831146 [PIK3R1_2_3]/110834562 [PIK3R1_2_3] activates Phosphatidylinositol-3,4,5-trisphosphate.
* Pi3K92E/110831146 [PIK3R1_2_3]/110834562 [PIK3R1_2_3] activates mTor by phosphorylation.
* S6k inhibits chico by phosphorylation.

Genes
* mnd (110837060): Y+L amino acid transporter 2 [K13780]
* JhI-21 (110837056): large neutral amino acids transporter small subunit 1 [K13780]
* 110833433: sodium-coupled neutral amino acid transporter 9-like [K14995]
* 110826824: V-type proton ATPase catalytic subunit A isoform X1 [K02145; EC 7.1.2.2]
* Vha55 (110839292): V-type proton ATPase subunit B [K02147]
* Vha44 (110837855): V-type proton ATPase subunit C [K02148]
* 110835641: V-type proton ATPase subunit D 1 [K02149]
* Vha26 (110833370): V-type proton ATPase subunit E isoform X1 [K02150]
* Vha14-1 (110840220): V-type proton ATPase subunit F [K02151]
* Vha13 (110836920): V-type proton ATPase subunit G [K02152]
* VhaSFD (110836185): V-type proton ATPase subunit H isoform X1 [K02144]
* Lamtor1 (110832260): ragulator complex protein LAMTOR1 isoform X1 [K20397]
* Lamtor2 (110830270): ragulator complex protein LAMTOR2 homolog [K20398]
* Lamtor3 (110831046): ragulator complex protein LAMTOR3 [K04370]
* Lamtor4 (110827279): ragulator complex protein LAMTOR4 homolog [K20399]
* Lamtor5 (110831376): ragulator complex protein LAMTOR5-like [K16344]
* BHD (110834022): folliculin isoform X1 [K09594]
* 110835981: uncharacterized protein LOC110835981 [K20401]
* RagA-B (110837558): ras-related GTP-binding protein A [K16185]
* RagC-D (110832680): ras-related GTP-binding protein C isoform X1 [K16186]
* mio (110832854): GATOR complex protein MIOS [K20407]
* Nup44A (110837463): nucleoporin SEH1 isoform X1 [K14299]
* Wdr24 (110832855): GATOR complex protein WDR24 isoform X1 [K20408]
* Wdr59 (110833675): GATOR complex protein WDR59-like isoform X1 [K20409]
* Sec13 (110831431): protein SEC13 homolog [K14004]
* Iml1 (110833291): GATOR complex protein DEPDC5 [K20404]
* Nprl2 (110833435): GATOR complex protein NPRL2 [K20405]
* 110839250: GATOR complex protein NPRL2-like isoform X1 [K20405]
* Nprl3 (110839466): GATOR complex protein NPRL3 isoform X1 [K20406]
* Skp2 (110828413): S-phase kinase-associated protein 2 isoform X1 [K03875]
* raptor (110832472): regulatory-associated protein of mTOR [K07204]
* mTor (110840625): serine/threonine-protein kinase mTOR [K07203; EC 2.7.11.1]
* Lst8 (110840894): target of rapamycin complex subunit lst8 isoform X1 [K08266]
* Tti1 (110828803): TELO2-interacting protein 1 homolog isoform X1 [K20403]
* CLIP-190 (110827481): CAP-Gly domain-containing linker protein 1-like [K10421]
* Lpin (110832662): phosphatidate phosphatase LPIN2 isoform X1 [K15728; EC 3.1.3.4]
* Atg1 (110840817): serine/threonine-protein kinase unc-51 [K08269; EC 2.7.11.1]
* 110837313: eukaryotic translation initiation factor 4E-like [K03259]
* eIF4EHP (110838411): eukaryotic translation initiation factor 4E type 2 isoform X1 [K03259]
* S6k (110838355): ribosomal protein S6 kinase beta-2-like isoform X1 [K04688; EC 2.7.11.1]
* eIF4B (110840646): eukaryotic translation initiation factor 4B isoform X1 [K03258]
* RpS6 (110834750): 40S ribosomal protein S6 [K02991]
* Stlk (110828360): STE20-related kinase adapter protein alpha isoform X1 [K08271]
* Lkb1 (110832701): serine/threonine-protein kinase STK11 [K07298; EC 2.7.11.1]
* Mo25 (110829804): protein Mo25 [K08272]
* AMPKalpha (110828230): 5'-AMP-activated protein kinase catalytic subunit alpha-2-like [K07198; EC 2.7.11.31]
* Tsc1 (110828006): hamartin [K07206]
* gig (110832471): tuberin [K07207]
* TBC1d7 (110838749): TBC1 domain family member 7 [K20396]
* Rheb (110836908): GTP-binding protein Rheb homolog [K07208]
* wg (110828860): LOW QUALITY PROTEIN: protein wingless [K03209]
* 110832362: protein Wnt-1-like isoform X1 [K00408]
* 110837886: protein Wnt-5b-like isoform X1 [K00444]
* Wnt6 (110828845): protein Wnt-6-like [K00445]
* Wnt2 (110840788): LOW QUALITY PROTEIN: protein Wnt-2-like [K00572]
* Wnt4 (110828857): protein Wnt-4-like [K01064]
* Wnt10 (110828861): protein Wnt-10a [K01357]
* 110827247: protein Wnt-11b-2-like [K01384]
* 110832567: protein Wnt-16-like [K01558]
* fz (110839804): frizzled-2 [K02432]
* 110839656: frizzled-4-like [K02354]
* fz2 (110827592): LOW QUALITY PROTEIN: frizzled-2-like [K02375]
* 110839641: frizzled-10-like [K02842]
* arr (110839428): low-density lipoprotein receptor-related protein 6 [K03068]
* dsh (110827516): segment polarity protein dishevelled homolog DVL-3 isoform X1 [K02353]
* 110828127: glycogen synthase kinase-3 beta isoform X1 [K03083; EC 2.7.11.26]
* 110829699: LIRP-like [K04526]
* 110832106: LIRP-like [K04526]
* 110832107: LIRP-like [K04526]
* 110832108: LIRP-like [K04526]
* InR (110835119): insulin-like receptor isoform X1 [K04527; EC 2.7.10.1]
* drk (110836794): protein enhancer of sevenless 2B [K04364]
* Sos (110832971): LOW QUALITY PROTEIN: protein son of sevenless-like [K03099]
* 110839079: GTPase HRas [K07827]
* 110839080: GTPase HRas [K07827]
* Ras85D (110839890): GTPase HRas [K07827]
* Raf (110836363): raf homolog serine/threonine-protein kinase phl [K04365; EC 2.7.11.1]
* Dsor1 (110829818): dual specificity mitogen-activated protein kinase kinase dSOR1 isoform X1 [K04368; EC 2.7.12.2]
* rl (110827503): mitogen-activated protein kinase 1 [K04371; EC 2.7.11.24]
* S6kII (110838866): ribosomal protein S6 kinase 2 beta isoform X1 [K04373; EC 2.7.11.1]
* chico (110835233): insulin receptor substrate 2 isoform X1 [K16172]
* 110831146: phosphatidylinositol 3-kinase regulatory subunit alpha-like isoform X1 [K02649]
* 110834562: phosphatidylinositol 3-kinase regulatory subunit gamma-like [K02649]
* Pi3K92E (110828562): phosphatidylinositol 4,5-bisphosphate 3-kinase catalytic subunit delta isoform [K00922; EC 2.7.1.153]
* Pten (110831106): phosphatidylinositol 3,4,5-trisphosphate 3-phosphatase and dual-specificity protein phosphatase PTEN [K01110; EC 3.1.3.16, 3.1.3.48, 3.1.3.67]
* 110834503: 3-phosphoinositide-dependent protein kinase 1 isoform X1 [K06276; EC 2.7.11.1]
* Akt (110839136): RAC serine/threonine-protein kinase isoform X1 [K04456; EC 2.7.11.1]
* IKKbeta (110838212): inhibitor of nuclear factor kappa-B kinase subunit alpha-like isoform X1 [K04467; EC 2.7.11.10]
* Sin1 (110831173): target of rapamycin complex 2 subunit MAPKAP1 [K20410]
* rictor (110826541): rapamycin-insensitive companion of mTOR isoform X1 [K08267]
* 110833926: proline-rich protein 5-like [K20411]
* 110838820: ras-like GTP-binding protein Rho1 [K04513]
* 110834942: ras-like GTP-binding protein Rho1 [K04513]
* Pkc53E (110835611): protein kinase C, brain isozyme-like isoform X1 [K02677; EC 2.7.11.13]

Compounds on the reference map, across all species
AMP; L-Arginine; L-Leucine; Phosphatidylinositol-3,4,5-trisphosphate

Name of this pathway: mTOR signaling pathway - Zootermopsis nevadensis (dampwood termite)
KEGG pathway zne04150
Class: Environmental Information Processing > Signal transduction

The mammalian (mechanistic) target of rapamycin (mTOR) is a highly conserved serine/threonine protein kinase, which exists in two complexes termed mTOR complex 1 (mTORC1) and 2 (mTORC2). mTORC1 contains mTOR, Raptor, PRAS40, Deptor, mLST8, Tel2 and Tti1. mTORC1 is activated by the presence of growth factors, amino acids, energy status, stress and oxygen levels to regulate several biological processes, including lipid metabolism, autophagy, protein synthesis and ribosome biogenesis. On the other hand, mTORC2, which consists of mTOR, mSin1, Rictor, Protor, Deptor, mLST8, Tel2 and Tti1, responds to growth factors and controls cytoskeletal organization, metabolism and survival.

Related pathways
* Glycerolipid metabolism; Autophagy - animal
